Organism: Aspergillus fumigatus Af293. Proteins placed by automatic annotation (unreviewed entries).

Sub-pathway: malonyl-CoA from acetyl-CoA
Step 1 of 1: biotin carboxylase (EC 6.3.4.14); acetyl-CoA carboxylase (EC 6.4.1.2). Genes: AFUA_2G08670 (Q4X1V2)
  N(6)-biotinyl-L-lysyl-[protein] + hydrogencarbonate + ATP = N(6)-carboxybiotinyl-L-lysyl-[protein] + ADP + phosphate + H(+) [RHEA:13501]
  hydrogencarbonate + acetyl-CoA + ATP = malonyl-CoA + ADP + phosphate + H(+) [RHEA:11308]

Pathway: malonyl-CoA biosynthesis (lipid metabolism) in Aspergillus fumigatus Af293.
